MapMan bin: External stimuli response > salinity > SOS (Salt Overly Sensitive) signalling pathway > SOS3-SOS2 signalling > protein kinase (SOS2)
Species: Lotus japonicus
Database: MapMan bin assignment (PLAZA 5.0)
Identifier: 26.6.1.1.2
Parent bin: External stimuli response > salinity > SOS (Salt Overly Sensitive) signalling pathway > SOS3-SOS2 signalling

Genes assigned to this bin (3):
- Lj1g0004932
- Lj4g0018899
- LjContig00408g0011040
